Glycine and Serine Metabolism in Buchnera aphidicola str Sg Schizaphis graminum
Subsystem of EMBL GEMs Buchnera aphidicola str Sg Schizaphis graminum, a genome-scale metabolic model of Buchnera aphidicola str Sg Schizaphis graminum. It holds 6 reactions and 2 genes.
The model file names no subsystems; reactions are grouped by the subsystem or pathway that their identifiers have in BiGG, VMH, KEGG or MetaCyc, so a group may be only a fragment of its pathway.

1. Phosphoglycerate dehydrogenase, EC 1.1.1.95
   3-Phospho-D-glycerate + NAD+ => 3-Phosphohydroxypyruvate + H+ + NADH  (cytosol)

2. Phosphoserine transaminase, EC 2.6.1.52
   3-Phosphohydroxypyruvate + L-Glutamate => 2-Oxoglutarate + O-Phospho-L-serine  (cytosol)
   Genes: WP_011053823.1

3. Phosphoserine phosphatase (L-serine), EC 3.1.3.3
   H2O + O-Phospho-L-serine => Phosphate + L-Serine  (cytosol)

4. Glycine hydroxymethyltransferase, reversible, EC 2.1.2.1
   L-Serine + 5,6,7,8-Tetrahydrofolate <=> Glycine + H2O + 5,10-Methylenetetrahydrofolate  (cytosol)
   Genes: WP_011053803.1

5. Phospho-L-serine phosphatase (periplasmic), EC 3.1.3.3
   H2O + O-Phospho-L-serine => Phosphate + L-Serine  (periplasm)

6. L-threonine dehydrogenase, EC 1.1.1.103
   NAD+ + L-Threonine => L-2-Amino-3-oxobutanoate + H+ + NADH  (cytosol)

Genes: WP_011053803.1, WP_011053823.1